One subsystem of EMBL GEMs Sediminibacillus albus CGMCC 1 6502, a genome-scale metabolic model of Sediminibacillus albus CGMCC 1 6502: 6 reactions and 5 genes.
The model file names no subsystems; reactions are grouped by the subsystem or pathway that their identifiers have in BiGG, VMH, KEGG or MetaCyc, so a group may be only a fragment of its pathway.

1. Nicotinate-mononucleotide adenylyltransferase, EC 6.3.5.1
   ATP + Deamino-NAD+ + L-Glutamine + H2O → AMP + L-Glutamate + H+ + Nicotinamide adenine dinucleotide + Diphosphate  (cytosol)
   Genes: WP_093215878.1

2. Nicotinamide ribonucleotide phosphohydrolase, EC 3.1.3.5
   H2O + NMN → Phosphate + N Ribosylnicotinamide C11H15N2O5  (cytosol)
   Genes: WP_093211704.1 or WP_093213336.1

3. Purine nucleoside phosphorylase, EC 2.4.2.1
   Phosphate + N Ribosylnicotinamide C11H15N2O5 ⇌ H+ + Nicotinamide + Alpha-D-Ribose 1-phosphate  (cytosol)
   Genes: WP_093210300.1 or WP_093213388.1

4. Nucleotide phosphatase, EC 2.4.2.1
   H+ + Nicotinate + Alpha-D-Ribose 1-phosphate → Phosphate + Nicotinate D-ribonucleoside  (cytosol)

5. Nicotinate D-ribonucleotide synthase (ATP), EC 2.7.1.173
   ATP + Nicotinate D-ribonucleoside → ADP + H+ + Nicotinate D-ribonucleotide  (cytosol)
   Genes: WP_093213336.1

6. 5'-nucleotidase, EC 3.1.3.5
   H2O + Nicotinate D-ribonucleotide → Phosphate + Nicotinate D-ribonucleoside  (cytosol)
   Genes: WP_093211704.1

Genes: WP_093215878.1, WP_093213336.1, WP_093211704.1, WP_093210300.1, WP_093213388.1

Subsystem: NAD Metabolism